Peptidoglycan recycling in Thalassotalea euphylliae

Class: Cell wall biogenesis. Proteins placed by automatic annotation (unreviewed entries).

Member: anhydro-N-acetylmuramic acid kinase (EC 2.7.1.170). Genes: anmK (DXX94_08785, A0A3E0U3N4)
  1,6-anhydro-N-acetyl-beta-muramate + ATP + H2O = N-acetyl-D-muramate 6-phosphate + ADP + H(+) [RHEA:24952]
Member: UDP-N-acetylmuramate L-alanyl-gamma-D-glutamyl-meso-2,6-diaminoheptanedioate ligase (EC 6.3.2.45). Genes: mpl (DXX94_09415, A0A3E0U810)
  UDP-N-acetyl-alpha-D-muramate + L-alanyl-gamma-D-glutamyl-meso-2,6-diaminopimelate + ATP = UDP-N-acetyl-alpha-D-muramoyl-L-alanyl-gamma-D-glutamyl-meso-2,6-diaminopimelate + ADP + phosphate + H(+) [RHEA:29563]
Other members. Genes: nagZ (DXX94_04330, A0A3E0U6L8)
